MapMan bin: Protein biosynthesis > ribosome biogenesis > large ribosomal subunit (LSU) > LSU proteome > component RPL36
Species: Brassica oleracea
Database: MapMan bin assignment (PLAZA 5.0)
Identifier: 17.1.2.1.37
Parent bin: Protein biosynthesis > ribosome biogenesis > large ribosomal subunit (LSU) > LSU proteome

Genes assigned to this bin (6):
- BolC4t28111H
- BolC4t23232H
- BolC4t22634H
- BolC3t14838H
- BolC8t50506H
- BolC6t37351H
